Organism: Gossypium trilobum. Proteins placed by automatic annotation (unreviewed entries).

Other members. Genes: Gotri_017308 (A0A7J9E660), Gotri_008557 (A0A7J9EKA3), Gotri_003743 (A0A7J9F2F4), Gotri_027494 (A0A7J9FK49)

Pathway: glycosylphosphatidylinositol-anchor biosynthesis (glycolipid biosynthesis) in Gossypium trilobum.
